Organism: Calamus simplicifolius
Source: MapMan bin assignment (PLAZA 5.0)

Genes assigned to this bin (1):
- CALSI_Maker00011470

MapMan bin: Protein biosynthesis > ribosome biogenesis > ribosome assembly > ribosomal protein arginine N-methyltransferase (PRMT3)
Identifier: 17.1.4.1
Parent bin: Protein biosynthesis > ribosome biogenesis > ribosome assembly
